Pathway: Carbon fixation in photosynthetic organisms - Sneathiella marina
KEGG pathway snea00710
Organism: Sneathiella marina (Prokaryotes > Bacteria > Alphaproteobacteria > Sneathiella)
Derived from the reference map by orthology, which does not show that the pathway is active here.
Class: Metabolism > Energy metabolism

CAM (Crassulacean acid metabolism), dark (module M00168, complete in this genome):
(1) Phosphoenolpyruvate + CO2 => Oxaloacetate. Orthophosphate + Oxaloacetate <=> H2O + Phosphoenolpyruvate + CO2 (R00345, EC 4.1.1.31). Catalysed by phosphoenolpyruvate carboxylase: ppc (NBZ79_17085).
(2) Oxaloacetate => (S)-Malate. (S)-Malate + NAD+ <=> Oxaloacetate + NADH + H+ (R00342, EC 1.1.1.37). Catalysed by malate dehydrogenase: mdh (NBZ79_01605).

CAM (Crassulacean acid metabolism), light (module M00169, complete in this genome):
(1) (S)-Malate <=> Pyruvate + CO2. (S)-Malate + NADP+ <=> Pyruvate + CO2 + NADPH + H+ (R00216, EC 1.1.1.40). Catalysed by malate dehydrogenase (oxaloacetate-decarboxylating)(NADP+): NBZ79_13675, NBZ79_18685.
(2) Pyruvate => Phosphoenolpyruvate. ATP + Pyruvate + Orthophosphate <=> AMP + Phosphoenolpyruvate + Diphosphate (R00206, EC 2.7.9.1). Catalysed by pyruvate, orthophosphate dikinase: ppdK (NBZ79_07300).

Reductive pentose phosphate cycle (Calvin cycle) (module M00165, partly present):
(1) CO2 + D-Ribulose 1,5-bisphosphate => 3-Phospho-D-glycerate. Reaction R00024. No gene is listed for this step.
(2) 3-Phospho-D-glycerate => 3-Phospho-D-glyceroyl phosphate. ATP + 3-Phospho-D-glycerate <=> ADP + 3-Phospho-D-glyceroyl phosphate (R01512, EC 2.7.2.3). Catalysed by phosphoglycerate kinase: NBZ79_06805.
(3) 3-Phospho-D-glyceroyl phosphate => D-Glyceraldehyde 3-phosphate. D-Glyceraldehyde 3-phosphate + Orthophosphate + NAD+ <=> 3-Phospho-D-glyceroyl phosphate + NADH + H+ (R01061, EC 1.2.1.12). Catalysed by glyceraldehyde 3-phosphate dehydrogenase (phosphorylating): gap (NBZ79_06810).
(4) D-Glyceraldehyde 3-phosphate <=> Glycerone phosphate (R01015, EC 5.3.1.1). Catalysed by triosephosphate isomerase (TIM): tpiA (NBZ79_10375).
(5) D-Glyceraldehyde 3-phosphate + Glycerone phosphate => D-Fructose 1,6-bisphosphate. D-Fructose 1,6-bisphosphate <=> Glycerone phosphate + D-Glyceraldehyde 3-phosphate (R01068, EC 4.1.2.13). Catalysed by fructose-bisphosphate aldolase, class I: NBZ79_06800; fructose-bisphosphate aldolase, class II: fbaA (NBZ79_17635).
(6) D-Fructose 1,6-bisphosphate => D-Fructose 6-phosphate. D-Fructose 1,6-bisphosphate + H2O <=> D-Fructose 6-phosphate + Orthophosphate (R00762, EC 3.1.3.11). Catalysed by fructose-1,6-bisphosphatase II / sedoheptulose-1,7-bisphosphatase: glpX (NBZ79_12680).
(7) D-Fructose 6-phosphate + D-Glyceraldehyde 3-phosphate <=> D-Erythrose 4-phosphate + D-Xylulose 5-phosphate (R01067, EC 2.2.1.1). Catalysed by transketolase: tkt (NBZ79_06815).
(8) D-Erythrose 4-phosphate + Glycerone phosphate => Sedoheptulose 1,7-bisphosphate. Sedoheptulose 1,7-bisphosphate <=> Glycerone phosphate + D-Erythrose 4-phosphate (R01829, EC 4.1.2.13). Catalysed by fructose-bisphosphate aldolase, class I: NBZ79_06800; fructose-bisphosphate aldolase, class II: fbaA.
(9) From the product of step 7: D-Erythrose 4-phosphate + D-Fructose 6-phosphate => Sedoheptulose 7-phosphate + D-Glyceraldehyde 3-phosphate. Sedoheptulose 7-phosphate + D-Glyceraldehyde 3-phosphate <=> D-Erythrose 4-phosphate + D-Fructose 6-phosphate (R08575, EC 2.2.1.2). Catalysed by transaldolase: fsa (NBZ79_01655).
(10) From the product of step 8: Sedoheptulose 1,7-bisphosphate => Sedoheptulose 7-phosphate. Sedoheptulose 1,7-bisphosphate + H2O <=> Sedoheptulose 7-phosphate + Orthophosphate (R01845, EC 3.1.3.11, 3.1.3.37). Catalysed by fructose-1,6-bisphosphatase II / sedoheptulose-1,7-bisphosphatase: glpX.
(11) Sedoheptulose 7-phosphate + D-Glyceraldehyde 3-phosphate <=> D-Ribose 5-phosphate + D-Xylulose 5-phosphate (R01641, EC 2.2.1.1). Catalysed by transketolase: tkt.
(12) D-Ribose 5-phosphate <=> D-Ribulose 5-phosphate (R01056, EC 5.3.1.6). Catalysed by ribose 5-phosphate isomerase A: rpiA (NBZ79_19130).
(13) From the product of step 11: D-Xylulose 5-phosphate => D-Ribulose 5-phosphate. D-Ribulose 5-phosphate <=> D-Xylulose 5-phosphate (R01529, EC 5.1.3.1). Catalysed by ribulose-phosphate 3-epimerase: rpe (NBZ79_19195).
(14) D-Ribulose 5-phosphate => D-Ribulose 1,5-bisphosphate. Reaction R01523. No gene is listed for this step.

Further reactions:
Oxaloacetate => Phosphoenolpyruvate. ATP + Oxaloacetate <=> ADP + Phosphoenolpyruvate + CO2 (R00341, EC 4.1.1.49). Catalysed by phosphoenolpyruvate carboxykinase (ATP): NBZ79_19470.

Modules complete in this genome:
CAM (Crassulacean acid metabolism), dark (M00168)
CAM (Crassulacean acid metabolism), light (M00169)
